# Starch and sucrose metabolism - Apteryx mantelli mantelli (North Island brown kiwi)
KEGG pathway aam00500
Organism: Apteryx mantelli mantelli (North Island brown kiwi) (Eukaryotes > Animals > Birds > Palaeognathae)
Genes are placed on KEGG's reference pathway by orthology. The organism may not use every step.
Class: Metabolism > Carbohydrate metabolism

[Glycogen biosynthesis, glucose-1P => glycogen/starch (module M00854, complete in this genome)]
1. D-Glucose 1-phosphate => UDP-glucose. UTP + D-Glucose 1-phosphate <=> Diphosphate + UDP-glucose (R00289, EC 2.7.7.9). Catalysed by UTP--glucose-1-phosphate uridylyltransferase: UGP2 (106499930).
2. UDP-glucose => Amylose. UDP-glucose + Amylose <=> UDP + Amylose (R00292, EC 2.4.1.11). Catalysed by glycogen synthase: GYS2 (106488410); glycogenin: GYG1 (106484200), GYG2 (106491336).
3. From the substrate of step 1: D-Glucose 1-phosphate => ADP-glucose. Reaction R00948. No gene is listed for this step.
4. ADP-glucose => Amylose. Reaction R02421. No gene is listed for this step.
5. Amylose <=> Starch (R02110, EC 2.4.1.18). Catalysed by 1,4-alpha-glucan branching enzyme: GBE1 (106490591).

[Glycogen degradation, glycogen => glucose-6P (module M00855, complete in this genome)]
1. Starch => D-Glucose 1-phosphate. Starch + Orthophosphate <=> Amylose + D-Glucose 1-phosphate (R02111, EC 2.4.1.1). Catalysed by glycogen phosphorylase: PYGM (106485111), PYGB (106494170), 106496075; glycogen debranching enzyme: AGL (106499569).
2. D-Glucose 1-phosphate <=> D-Glucose 6-phosphate (R08639, EC 5.4.2.2). Catalysed by phosphoglucomutase: PGM1 (106487683).

[Further reactions]
  D-Glucose => D-Glucose 6-phosphate. ATP + D-Glucose <=> ADP + D-Glucose 6-phosphate (R00299, EC 2.7.1.1, 2.7.1.2). Catalysed by hexokinase: 106481982, 106486937, HKDC1 (106486946), 106490251, 106491593; glucokinase: GCK (106494575).
  D-Glucose 6-phosphate => D-Glucose. D-Glucose 6-phosphate + H2O <=> D-Glucose + Orthophosphate (R00303, EC 3.1.3.9). Catalysed by glucose-6-phosphatase: G6PC3 (106485031), G6PC (106491767), G6PC2 (106499300).
  D-Glucose 6-phosphate <=> D-Fructose 6-phosphate (R00771, EC 5.3.1.9). Catalysed by glucose-6-phosphate isomerase: GPI (106483312).
  D-Glucose 1-phosphate => alpha-D-Glucose 1,6-bisphosphate. 3-Phospho-D-glyceroyl phosphate + D-Glucose 1-phosphate <=> 3-Phospho-D-glycerate + alpha-D-Glucose 1,6-bisphosphate (R01660, EC 2.7.1.106). Catalysed by glucose-1,6-bisphosphate synthase: PGM2L1 (106493429).
  Cellobiose => D-Glucose. Cellobiose + H2O <=> 2 D-Glucose (R00306, EC 3.2.1.21). Catalysed by beta-glucosidase: 106498639.
  Cellodextrin => Cellobiose + D-Glucose. Cellodextrin + (n-2) H2O <=> (n-2) D-Glucose + Cellobiose (R02887, EC 3.2.1.21). Catalysed by beta-glucosidase: 106498639.
  Starch => D-Glucose. Starch + H2O <=> D-Glucose + Starch (R01790, EC 3.2.1.3). Catalysed by maltase-glucoamylase: 106494316, SI (106499607).
  Starch <=> Dextrin + Maltose (R02112, EC 3.2.1.1). Catalysed by alpha-amylase: 106485047, 106499535, 106499667, 106499668.
  Maltose => D-Glucose. Maltose + H2O <=> 2 D-Glucose (R00028, EC 3.2.1.20). Catalysed by alpha-glucosidase: 106487728; maltase-glucoamylase: 106494316, SI; lysosomal alpha-glucosidase: 106491310, 106500263; neutral alpha-glucosidase C: GANC (106498191).
  Dextrin => D-Glucose. Dextrin + H2O <=> D-Glucose + Dextrin (R01791, EC 3.2.1.3). Catalysed by maltase-glucoamylase: 106494316, SI.
  Maltodextrin => Maltose. Maltodextrin + H2O <=> Maltose (R11262, EC 3.2.1.1). Catalysed by alpha-amylase: 106485047, 106499535, 106499667, 106499668.
  UDP-glucose => D-Glucose 1-phosphate. UDP-glucose + H2O <=> UMP + D-Glucose 1-phosphate (R00287, EC 3.6.1.9). Catalysed by ectonucleotide pyrophosphatase/phosphodiesterase family member 1/3: ENPP3 (106497910), ENPP1 (106498023).
  Sucrose => D-Glucose + D-Fructose. Sucrose + H2O <=> D-Fructose + D-Glucose (R00801, EC 3.2.1.20). Catalysed by alpha-glucosidase: 106487728; maltase-glucoamylase: 106494316, SI; lysosomal alpha-glucosidase: 106491310, 106500263; neutral alpha-glucosidase C: GANC.
  D-Fructose => D-Fructose 6-phosphate. ATP + D-Fructose <=> ADP + D-Fructose 6-phosphate (R00760, EC 2.7.1.1). Catalysed by hexokinase: 106481982, 106486937, HKDC1, 106490251, 106491593.
  beta-D-Glucoside => D-Glucose. beta-D-Glucoside + H2O <=> D-Glucose + ROH (R03527, EC 3.2.1.21). Catalysed by beta-glucosidase: 106498639.

[Other genes on the map]
  PGM2 (106490181): phosphoglucomutase 2 [K15779; EC 5.4.2.2, 5.4.2.7]

[Compounds on the reference map, across all species]
UDP-glucose; D-Glucose; D-Fructose 6-phosphate; Sucrose; D-Glucose 6-phosphate; D-Fructose; D-Glucose 1-phosphate; Cellobiose; Maltose; Isomaltose; Starch; Dextran; GDP-glucose; ADP-glucose; CDP-glucose; beta-D-Glucose 1-phosphate; alpha,alpha'-Trehalose 6-phosphate; Amylose; Dextrin; Cellulose; beta-D-Glucoside; 1,3-beta-D-Glucan; Cyclomaltodextrin; alpha,alpha-Trehalose; alpha-D-Glucose 1,6-bisphosphate; Levanbiose; Cellodextrin; Maltodextrin; Sucrose 6'-phosphate; Maltose 6'-phosphate; (2,1-beta-D-Fructosyl)n; 6-Phospho-beta-D-glucosyl-(1,4)-D-glucose; 3-Ketosucrose; Levan; 1-alpha-D-[(1->4)-alpha-D-Glucosyl](n-1)-alpha-D-glucopyranoside; Sucrose 6-phosphate; alpha-Maltose 1-phosphate

[Modules complete in this genome]
  Glycogen degradation, glycogen => glucose-6P (M00855)
  Glycogen biosynthesis, glucose-1P => glycogen/starch (M00854)

[Related pathways]
  Glycolysis / Gluconeogenesis; Amino sugar and nucleotide sugar metabolism
